O-Antigen nucleotide sugar biosynthesis - Roseibium porphyridii
KEGG pathway rpop00541
Organism: Roseibium porphyridii (Prokaryotes > Bacteria > Alphaproteobacteria > Roseibium)
Genes are placed on KEGG's reference pathway by orthology. The organism may not use every step.
Class: Metabolism > Glycan biosynthesis and metabolism

The O-antigen is a repetitive glycan polymer with a repeat unit of two to six sugar residues, and comprises the outermost and immunogenic domain of the lipopolysaccharide (map00540). Most of the sugar residues are derived from nucleotide sugars and the genes for their biosynthesis seem to be well conserved among Gram-negative bacterial species. They include UDP-sugars synthesized from Glc-1P via UDP-Glc or from GlcNAc-1P via UDP-GlcNAc, GDP-sugars synthesized from Fru-6P via GDP-Man, and dTDP-sugars and CDP-sugars synthesized from Glc-1P via dTDP-Glc and CDP-Glc, respectively. CMP-sugars are also synthesized from UDP-GlcNAc. The O-antigen nucleotide sugar biosynthesis genes often form gene clusters with glycosyltransferase genes and other processing genes such as for translocation and polymerization.

dTDP-L-Rha biosynthesis, Glc-1P => dTDP-L-Rha (module M00793, complete in this genome)
1. D-Glucose 1-phosphate => dTDP-glucose. dTTP + D-Glucose 1-phosphate <=> Diphosphate + dTDP-glucose (R02328, EC 2.7.7.24). Catalysed by glucose-1-phosphate thymidylyltransferase: rfbA (K1718_07440).
2. dTDP-glucose => dTDP-4-oxo-6-deoxy-D-glucose. dTDP-glucose <=> dTDP-4-oxo-6-deoxy-D-glucose + H2O (R06513, EC 4.2.1.46). Catalysed by dTDP-glucose 4,6-dehydratase: rfbB (K1718_07450), K1718_08900.
3. dTDP-4-oxo-6-deoxy-D-glucose <=> dTDP-4-dehydro-beta-L-rhamnose (R06514, EC 5.1.3.13). Catalysed by dTDP-4-dehydrorhamnose 3,5-epimerase: rfbC (K1718_00850), rfbC (K1718_07455).
4. dTDP-4-dehydro-beta-L-rhamnose => dTDP-L-rhamnose. dTDP-L-rhamnose + NADP+ <=> dTDP-4-dehydro-beta-L-rhamnose + NADPH + H+ (R02777, EC 1.1.1.133). Catalysed by dTDP-4-dehydrorhamnose reductase: rfbD (K1718_07445).

CMP-KDO biosynthesis, ribulose-5P => CMP-KDO (module M00063, partly present)
1. D-Ribulose 5-phosphate <=> D-Arabinose 5-phosphate. D-Arabinose 5-phosphate <=> D-Ribulose 5-phosphate (R01530, EC 5.3.1.13). Catalysed by arabinose-5-phosphate isomerase: K1718_04835.
2. D-Arabinose 5-phosphate => 3-Deoxy-D-manno-octulosonate 8-phosphate. 3-Deoxy-D-manno-octulosonate 8-phosphate + Orthophosphate <=> Phosphoenolpyruvate + D-Arabinose 5-phosphate + H2O (R03254, EC 2.5.1.55). Catalysed by 2-dehydro-3-deoxyphosphooctonate aldolase (KDO 8-P synthase): kdsA (K1718_15385).
3. 3-Deoxy-D-manno-octulosonate 8-phosphate => 3-Deoxy-D-manno-octulosonate. Reaction R03350. No gene is listed for this step.
4. 3-Deoxy-D-manno-octulosonate => CMP-3-deoxy-D-manno-octulosonate. CTP + 3-Deoxy-D-manno-octulosonate <=> Diphosphate + CMP-3-deoxy-D-manno-octulosonate (R03351, EC 2.7.7.38). Catalysed by 3-deoxy-manno-octulosonate cytidylyltransferase (CMP-KDO synthetase): K1718_26875.

CDP-Abe biosynthesis, Glc-1P => CDP-Abe (module M01030, partly present)
1. D-Glucose 1-phosphate <=> CDP-glucose. CTP + D-Glucose 1-phosphate <=> Diphosphate + CDP-glucose (R00956, EC 2.7.7.33). Catalysed by glucose-1-phosphate cytidylyltransferase: rfbF (K1718_00840).
2. CDP-glucose => CDP-4-dehydro-6-deoxy-D-glucose. CDP-glucose <=> CDP-4-dehydro-6-deoxy-D-glucose + H2O (R02426, EC 4.2.1.45). Catalysed by CDP-glucose 4,6-dehydratase: rfbG (K1718_00845).
3. CDP-4-dehydro-6-deoxy-D-glucose => CDP-4-dehydro-3,6-dideoxy-D-glucose. Reaction R03391 or R03392. No gene is listed for this step.
4. CDP-4-dehydro-3,6-dideoxy-D-glucose => CDP-abequose. Reaction R08711. No gene is listed for this step.

UDP-GalNAcA biosynthesis, UDP-GlcNAc => UDP-GalNAcA (module M01036, partly present)
1. UDP-N-acetyl-alpha-D-glucosamine => UDP-N-acetyl-2-amino-2-deoxy-D-glucuronate. UDP-N-acetyl-alpha-D-glucosamine + 2 NAD+ + H2O <=> UDP-N-acetyl-2-amino-2-deoxy-D-glucuronate + 2 NADH + 2 H+ (R00421, EC 1.1.1.136). Catalysed by UDP-N-acetyl-D-glucosamine/UDP-N-acetyl-D-galactosamine dehydrogenase: K1718_15395.
2. UDP-N-acetyl-2-amino-2-deoxy-D-glucuronate <=> UDP-N-acetyl-D-galactosaminuronic acid. Reaction R08706. No gene is listed for this step.
3. From the substrate of step 1: UDP-N-acetyl-alpha-D-glucosamine => UDP-N-acetyl-D-galactosamine. Reaction R00418. No gene is listed for this step.
4. UDP-N-acetyl-D-galactosamine => UDP-N-acetyl-D-galactosaminuronic acid. UDP-N-acetyl-D-galactosamine + 2 NAD+ + H2O <=> UDP-N-acetyl-D-galactosaminuronic acid + 2 NADH + 2 H+ (R06894, EC 1.1.1.-). Catalysed by UDP-N-acetyl-D-glucosamine/UDP-N-acetyl-D-galactosamine dehydrogenase: K1718_15395.

Further reactions
* UDP-N-acetyl-alpha-D-glucosamine => UDP-2-acetamido-2,6-dideoxy-beta-L-arabino-hexos-4-ulose. UDP-N-acetyl-alpha-D-glucosamine <=> UDP-2-acetamido-2,6-dideoxy-beta-L-arabino-hexos-4-ulose + H2O (R09697, EC 4.2.1.115). Catalysed by UDP-N-acetylglucosamine 4,6-dehydratase: pseB (K1718_24885).
* UDP-glucose => UDP-glucuronate. UDP-glucose + H2O + 2 NAD+ <=> UDP-glucuronate + 2 NADH + 2 H+ (R00286, EC 1.1.1.22). Catalysed by UDPglucose 6-dehydrogenase: K1718_21270.
* GDP-mannose => GDP-4-dehydro-6-deoxy-D-mannose. GDP-mannose <=> GDP-4-dehydro-6-deoxy-D-mannose + H2O (R00888, EC 4.2.1.47). Catalysed by GDPmannose 4,6-dehydratase: K1718_18315.
* D-Mannose 1-phosphate <=> GDP-mannose. GTP + D-Mannose 1-phosphate <=> Diphosphate + GDP-mannose (R00885, EC 2.7.7.13). Catalysed by mannose-1-phosphate guanylyltransferase / mannose-6-phosphate isomerase: K1718_18045.
* D-Glucose 1-phosphate <=> UDP-glucose. UTP + D-Glucose 1-phosphate <=> Diphosphate + UDP-glucose (R00289, EC 2.7.7.9). Catalysed by UTP--glucose-1-phosphate uridylyltransferase: galU (K1718_15390).
* N-Acetyl-alpha-D-glucosamine 1-phosphate => UDP-N-acetyl-alpha-D-glucosamine. UTP + N-Acetyl-alpha-D-glucosamine 1-phosphate <=> Diphosphate + UDP-N-acetyl-alpha-D-glucosamine (R00416, EC 2.7.7.23). Catalysed by bifunctional UDP-N-acetylglucosamine pyrophosphorylase / glucosamine-1-phosphate N-acetyltransferase: glmU (K1718_14750).

Compounds on the reference map, across all species
UDP-glucose; UDP-N-acetyl-alpha-D-glucosamine; UDP-alpha-D-galactose; D-Fructose 6-phosphate; GDP-mannose; D-Glucose 1-phosphate; CMP-N-acetylneuraminate; UDP-glucuronate; UDP-N-acetyl-D-galactosamine; N-Acetylneuraminate; D-Mannose 6-phosphate; GDP-L-fucose; CDP-glucose; UDP-D-galacturonate; D-Mannose 1-phosphate; N-Acetyl-D-mannosamine; dTDP-4-dehydro-beta-L-rhamnose; dTDP-glucose; UDP-N-acetyl-D-mannosamine; CDP-4-dehydro-6-deoxy-D-glucose; GDP-4-dehydro-6-deoxy-D-mannose; CDP-abequose; UDP-L-iduronate; GDP-6-deoxy-D-talose; GDP-6-deoxy-D-mannose; dTDP-6-deoxy-beta-L-talose; dTDP-L-rhamnose; CDP-3,6-dideoxy-D-glucose; CDP-3,6-dideoxy-D-mannose; UDP-alpha-D-galactofuranose; dTDP-4-amino-4,6-dideoxy-D-glucose; CDP-4-dehydro-3,6-dideoxy-D-glucose; dTDP-4-amino-4,6-dideoxy-D-galactose; N-Acetyl-alpha-D-glucosamine 1-phosphate; UDP-N-acetyl-2-amino-2-deoxy-D-glucuronate; UDP-2-acetamido-4-dehydro-2,6-dideoxyglucose; UDP-2-acetamido-4-amino-2,4,6-trideoxy-alpha-D-glucose; dTDP-4-acetamido-4,6-dideoxy-D-glucose; UDP-N-acetyl-D-mannosaminouronate; dTDP-D-fucose; dTDP-4-oxo-6-deoxy-D-glucose; dTDP-3-oxo-6-deoxy-D-glucose; dTDP-3-amino-3,6-dideoxy-D-glucose; UDP-N-acetyl-D-galactosaminuronic acid; CDP-4-dehydro-3,6-dideoxy-D-glucose epimer; CDP-ascarylose; UDP-2,3-diacetamido-2,3-dideoxy-alpha-D-glucuronate; UDP-2,3-diacetamido-2,3-dideoxy-alpha-D-mannuronate; UDP-2-acetamido-2,6-dideoxy-beta-L-arabino-hexos-4-ulose; dTDP-3-amino-3,6-dideoxy-alpha-D-galactopyranose; dTDP-3-dehydro-6-deoxy-alpha-D-galactopyranose; UDP-4-amino-4,6-dideoxy-N-acetyl-beta-L-altrosamine; UDP-2,4-bis(acetamido)-2,4,6-trideoxy-beta-L-altropyranose; 2,4-Bis(acetamido)-2,4,6-trideoxy-beta-L-altropyranose; Pseudaminic acid; CMP-pseudaminic acid; dTDP-3-acetamido-3,6-dideoxy-alpha-D-galactopyranose; UDP-2-acetamido-3-amino-2,3-dideoxy-alpha-D-glucuronate; UDP-2-acetamido-2-deoxy-alpha-D-ribo-hex-3-uluronate; dTDP-4-acetamido-4,6-dideoxy-alpha-D-galactose; GDP-4-dehydro-3,6-dideoxy-alpha-D-mannose; GDP-beta-L-colitose; GDP-4-amino-4,6-dideoxy-alpha-D-mannose; GDP-4-acetamido-4,6-dideoxy-alpha-D-mannose; dTDP-alpha-D-fucofuranose; UDP-2-acetamido-2,6-dideoxy-beta-L-talose; UDP-2-acetamido-2,6-dideoxy-beta-L-lyxo-4-hexulose; UDP-N-acetyl-beta-L-fucosamine; UDP-2-acetamido-2-deoxy-alpha-D-galacturonamide; UDP-2,3-dideoxy-2-acetamido-3-acetamidino-alpha-D-mannuronic acid; UDP-2-acetamido-4-(D-alanylamino)-2,4,6-trideoxy-alpha-D-glucopyranose; UDP-2-acetamido-4-(D-alanylamino)-2,4,6-trideoxy-alpha-D-mannopyranose; 2-Acetamido-4-(D-alanylamino)-2,4,6-trideoxy-D-mannopyranose; 5-N-Acetyl-7-N-(D-alanyl)-legionaminic acid; CMP-5-N-acetyl-7-N-(D-alanyl)-legionaminic acid; UDP-2,4-diacetamido-2,4,6-trideoxy-beta-L-idose; UDP-2,4-diacetamido-2,4,6-trideoxy-beta-L-gulose; 2,4-Diacetamido-2,4,6-trideoxy-beta-L-gulose; 5,7-Diacetamido-3,5,7,9-tetradeoxy-L-glycero-D-galacto-non-2-ulosonic acid; CMP-5,7-diacetamido-3,5,7,9-tetradeoxy-L-glycero-D-galacto-non-2-ulosonic acid; dTDP-3-acetamido-3,6-dideoxy-alpha-D-glucose; UDP-2-acetamido-2,6-dideoxy-beta-L-mannose; UDP-2-acetamido-2,6-dideoxy-beta-L-glucose; UDP-2-acetamido-2,6-dideoxy-alpha-D-galactose; UDP-2-acetamido-2,6-dideoxy-alpha-D-glucose; UDP-2,6-dideoxy-2-acetamidino-beta-L-galactose; UDP-4-amino-4,6-dideoxy-N-acetyl-beta-L-idosamine; GDP-N-formyl-alpha-D-perosamine; UDP-2-acetamido-4-amino-2,4,6-trideoxy-D-galactose; UDP-2-acetamido-2-deoxy-L-altruronic acid

Modules complete in this genome
* dTDP-L-Rha biosynthesis, Glc-1P => dTDP-L-Rha (M00793)

Related pathways
* Amino sugar and nucleotide sugar metabolism
